Organism: Herbaspirillum aquaticum. Proteins placed by automatic annotation (unreviewed entries).

Sub-pathway: (R)-pantoate from 3-methyl-2-oxobutanoate
Step 1 of 2: 3-methyl-2-oxobutanoate hydroxymethyltransferase (EC 2.1.2.11). Genes: panB (CEJ45_17955, A0A225SPN4)
  (6R)-5,10-methylene-5,6,7,8-tetrahydrofolate + 3-methyl-2-oxobutanoate + H2O = 2-dehydropantoate + (6S)-5,6,7,8-tetrahydrofolate [RHEA:11824]
Step 2 of 2: 2-dehydropantoate 2-reductase (EC 1.1.1.169). Genes: CEJ45_21525 (A0A225SN24), CEJ45_18605 (A0A225SU39), CEJ45_05905 (A0A225SXJ8)
  (R)-pantoate + NADP(+) = 2-dehydropantoate + NADPH + H(+) [RHEA:16233]

Sub-pathway: beta-alanine from L-aspartate
Step 1 of 1: aspartate 1-decarboxylase (EC 4.1.1.11). Genes: panD (CEJ45_07890, A0A225SVK6)
  L-aspartate + H(+) = beta-alanine + CO2 [RHEA:19497]

Sub-pathway: (R)-pantothenate from (R)-pantoate and beta-alanine
Step 1 of 1: pantoate--beta-alanine ligase (AMP-forming) (EC 6.3.2.1). Genes: panC (CEJ45_00140, A0A225T367)
  (R)-pantoate + beta-alanine + ATP = (R)-pantothenate + AMP + diphosphate + H(+) [RHEA:10912]

Pathway: (R)-pantothenate biosynthesis (cofactor biosynthesis) in Herbaspirillum aquaticum.
